RNA processing > RNA 3'-end processing > mRNA polyadenylation > poly(A) RNA polymerase activity > poly(A) RNA polymerase
Cardamine hirsuta, MapMan bin assignment (PLAZA 5.0)

Identifier: 16.3.1.1.1
Parent bin: RNA processing > RNA 3'-end processing > mRNA polyadenylation > poly(A) RNA polymerase activity

Genes assigned to this bin (4):
CARHR018590, CARHR081110, CARHR115380, CARHR240850
